Gluconeogenesis in Dyella choica

Class: Carbohydrate biosynthesis. Proteins placed by automatic annotation (unreviewed entries).

Member: phosphoenolpyruvate carboxykinase (GTP) (EC 4.1.1.32). Genes: pckG (EKH80_15820, A0A3S0RYY0)
  oxaloacetate + GTP = phosphoenolpyruvate + GDP + CO2 [RHEA:10388]
Member: pyruvate, water dikinase (EC 2.7.9.2). Genes: EKH80_00335 (A0A3S0R653)
  pyruvate + ATP + H2O = phosphoenolpyruvate + AMP + phosphate + 2 H(+) [RHEA:11364]
Member: glucose-6-phosphate isomerase (EC 5.3.1.9). Genes: pgi (EKH80_09910, A0A432M691)
  alpha-D-glucose 6-phosphate = beta-D-fructose 6-phosphate [RHEA:11816]
Member: triose-phosphate isomerase (EC 5.3.1.1). Genes: tpiA (EKH80_17190, A0A3S0PK13)
  D-glyceraldehyde 3-phosphate = dihydroxyacetone phosphate [RHEA:18585]
